A KEGG organism pathway
Organism: Rubrobacter xylanophilus (Prokaryotes > Bacteria > Actinomycetota > Rubrobacter)
Derived from the reference map by orthology, which does not show that the pathway is active here.

[Reaction sequence 1 (genes listed for only part of it)]
1. L-Tyrosine => 3,4-Dihydroxy-L-phenylalanine. L-Tyrosine + Oxygen <=> 3,4-Dihydroxy-L-phenylalanine + H2O (R00731, EC 1.14.18.1). Catalysed by tyrosinase: Rxyl_1947.
2. 3,4-Dihydroxy-L-phenylalanine => Dopamine. 3,4-Dihydroxy-L-phenylalanine <=> Dopamine + CO2 (R02080, EC 4.1.1.28). Catalysed by aromatic-L-amino-acid/L-tryptophan decarboxylase: Rxyl_1038.
3. Dopamine => L-Noradrenaline. Reaction R02535. No gene is listed for this step.
4. L-Noradrenaline => L-Adrenaline. Reaction R02533. No gene is listed for this step.

[Further reactions]
  L-Tyrosine <=> 3-(4-Hydroxyphenyl)pyruvate. L-Tyrosine + 2-Oxoglutarate <=> 3-(4-Hydroxyphenyl)pyruvate + L-Glutamate (R00734, EC 2.6.1.9). Catalysed by histidinol-phosphate aminotransferase: Rxyl_0726.
  2-Hydroxy-5-carboxymethylmuconate semialdehyde <=> 5-Carboxymethyl-2-hydroxymuconate. 2-Hydroxy-5-carboxymethylmuconate semialdehyde + NAD+ + H2O <=> 5-Carboxymethyl-2-hydroxymuconate + NADH + H+ (R04418, EC 1.2.1.60). Catalysed by 5-carboxymethyl-2-hydroxymuconic-semialdehyde dehydrogenase: Rxyl_1035.
  5,6-Dihydroxyindole => Indole-5,6-quinone. 2 5,6-Dihydroxyindole + Oxygen <=> 2 Indole-5,6-quinone + 2 H2O (R04884, EC 1.14.18.1). Catalysed by tyrosinase: Rxyl_1947.
  L-Tyrosine => Tyramine. L-Tyrosine <=> Tyramine + CO2 (R00736, EC 4.1.1.28). Catalysed by aromatic-L-amino-acid/L-tryptophan decarboxylase: Rxyl_1038.
  4-Hydroxyphenylacetate => 3,4-Dihydroxyphenylacetate. 4-Hydroxyphenylacetate + Oxygen + NADH + H+ <=> 3,4-Dihydroxyphenylacetate + NAD+ + H2O (R02698, EC 1.14.14.9). Catalysed by 4-hydroxyphenylacetate 3-monooxygenase: Rxyl_1857.
  4-Hydroxyphenylacetaldehyde => 4-Hydroxyphenylethanol. 4-Hydroxyphenylethanol + NAD+ <=> 4-Hydroxyphenylacetaldehyde + NADH + H+ (R04304, EC 1.1.1.90). Catalysed by aryl-alcohol dehydrogenase: Rxyl_1758.
  L-Tyrosine => Dopaquinone. 3,4-Dihydroxy-L-phenylalanine + L-Tyrosine + Oxygen <=> Dopaquinone + 3,4-Dihydroxy-L-phenylalanine + H2O (R02078, EC 1.14.18.1). Catalysed by tyrosinase: Rxyl_1947.
  Succinate semialdehyde => Succinate. Succinate semialdehyde + NAD+ + H2O <=> Succinate + NADH + H+ (R00713, EC 1.2.1.16). Catalysed by succinate-semialdehyde dehydrogenase / glutarate-semialdehyde dehydrogenase: Rxyl_1749, Rxyl_2456, Rxyl_2905, Rxyl_3175.
  Succinate semialdehyde => Succinate. Succinate semialdehyde + NADP+ + H2O <=> Succinate + NADPH + H+ (R00714, EC 1.2.1.16, 1.2.1.79). Catalysed by succinate-semialdehyde dehydrogenase / glutarate-semialdehyde dehydrogenase: Rxyl_1749, Rxyl_2456, Rxyl_2905, Rxyl_3175.
  3-Hydroxyphenylacetate => 3,4-Dihydroxyphenylacetate. 3-Hydroxyphenylacetate + Oxygen + NADH + H+ <=> 3,4-Dihydroxyphenylacetate + NAD+ + H2O (R03299, EC 1.14.14.9). Catalysed by 4-hydroxyphenylacetate 3-monooxygenase: Rxyl_1857.
  3,4-Dihydroxyphenylethyleneglycol <=> 3,4-Dihydroxymandelaldehyde. 3,4-Dihydroxyphenylethyleneglycol + NAD+ <=> 3,4-Dihydroxymandelaldehyde + NADH + H+ (R04880, EC 1.1.1.1). Catalysed by alcohol dehydrogenase, propanol-preferring: Rxyl_0056.

This pathway is Tyrosine metabolism - Rubrobacter xylanophilus.
KEGG pathway rxy00350
Class: Metabolism > Amino acid metabolism
